Pathway: Retinol metabolism - Eptesicus fuscus (big brown bat)
KEGG pathway efus00830
Organism: Eptesicus fuscus (big brown bat) (Eukaryotes > Animals > Mammals > Chiroptera)
Genes are placed on KEGG's reference pathway by orthology. The organism may not use every step.
Class: Metabolism > Metabolism of cofactors and vitamins

## Reactions
* beta-Carotene => Retinal. beta-Carotene + Oxygen <=> 2 Retinal (R00032, EC 1.13.11.63). Catalysed by beta-carotene 15,15'-dioxygenase: BCO1 (103284732).
* Retinal => Retinoate. Retinal + NAD+ + H2O <=> Retinoate + NADH + H+ (R02123, EC 1.2.1.36). Catalysed by retinal dehydrogenase: ALDH1A1 (103286526), ALDH1A2 (103287463), ALDH1A3 (103301958).
* Retinoate => all-trans-Retinoyl-beta-glucuronide. Retinoate + UDP-glucuronate <=> all-trans-Retinoyl-beta-glucuronide + UDP (R02902, EC 2.4.1.17). Catalysed by glucuronosyltransferase: 103283210, 103283443, 103283444, 103301735, 103303629, 103303631, 103303632, 103303637, 103303638, 103304921, 129147050, 129150490, 129150707, 129151981.
* Retinoate => all-trans-18-Hydroxyretinoic acid. Retinoate + [Reduced NADPH---hemoprotein reductase] + Oxygen <=> all-trans-18-Hydroxyretinoic acid + [Oxidized NADPH---hemoprotein reductase] + H2O (R08390, EC 1.14.14.1, 1.14.14.-). Catalysed by cytochrome P450 family 1 subfamily A1: 103300190; cytochrome P450 family 2 subfamily A: 129147780, 129147823, 129149622, 129149774; cytochrome P450 family 2 subfamily B: 103284293; cytochrome P450 family 2 subfamily C: 103288419, 103288420, 103288471; cytochrome P450 family 3 subfamily A: 103286223, 103286224; long-chain fatty acid omega-monooxygenase: 103284218, 129150260; cytochrome P450 family 26 subfamily A: 103300045; cytochrome P450 family 26 subfamily B: 103291433; cytochrome P450 family 26 subfamily C: 103300046.
* Retinoate => all-trans-5,6-Epoxyretinoic acid. Retinoate + NADPH + H+ + Oxygen <=> all-trans-5,6-Epoxyretinoic acid + NADP+ + H2O (R08391, EC 1.14.14.1). Catalysed by cytochrome P450 family 2 subfamily A: 129147780, 129147823, 129149622, 129149774; cytochrome P450 family 2 subfamily B: 103284293; cytochrome P450 family 2 subfamily S1: 103284292; cytochrome P450 family 3 subfamily A: 103286223, 103286224.
* Retinoate => all-trans-4-Hydroxyretinoic acid. Retinoate + [Reduced NADPH---hemoprotein reductase] + Oxygen <=> all-trans-4-Hydroxyretinoic acid + [Oxidized NADPH---hemoprotein reductase] + H2O (R08392, EC 1.14.14.1, 1.14.14.-). Catalysed by cytochrome P450 family 1 subfamily A1: 103300190; cytochrome P450 family 2 subfamily A: 129147780, 129147823, 129149622, 129149774; cytochrome P450 family 2 subfamily B: 103284293; cytochrome P450 family 2 subfamily C: 103288419, 103288420, 103288471; cytochrome P450 family 2 subfamily S1: 103284292; cytochrome P450 family 2 subfamily W1: 103299213; cytochrome P450 family 3 subfamily A: 103286223, 103286224; cytochrome P450 family 26 subfamily A: 103300045; cytochrome P450 family 26 subfamily B: 103291433; cytochrome P450 family 26 subfamily C: 103300046.
* Retinal => Retinoate. Retinal + Oxygen + H2O <=> Retinoate + Hydrogen peroxide (R02125, EC 1.2.3.1). Catalysed by aldehyde oxidase: 103290550, 103290551, AOX1 (103290620).
* 11-cis-Retinal <=> 11-cis-Retinol. 11-cis-Retinol + NAD+ <=> 11-cis-Retinal + NADH + H+ (R03048, EC 1.1.1.315, 1.1.1.-). Catalysed by 11-cis-retinol dehydrogenase / 3alpha-hydroxysteroid dehydrogenase: RDH5 (103292395); retinol dehydrogenase 10: RDH10 (103293941).
* 11-cis-Retinol => 11-cis-Retinyl palmitate. Palmitoyl-CoA + 11-cis-Retinol <=> CoA + 11-cis-Retinyl palmitate (R08381, EC 2.3.1.76). Catalysed by diacylglycerol O-acyltransferase 1: DGAT1 (103302653).
* 11-cis-Retinol => 11-cis-Retinyl palmitate. Palmitoylphosphatidylcholine + 11-cis-Retinol <=> 11-cis-Retinyl palmitate + 2-Acyl-sn-glycero-3-phosphocholine (R08389, EC 2.3.1.135). Catalysed by phosphatidylcholine-retinol O-acyltransferase: LRAT (103288503).
* 11-cis-Retinal <=> 11-cis-Retinol. 11-cis-Retinol + NADP+ <=> 11-cis-Retinal + NADPH + H+ (R08380, EC 1.1.1.-). Catalysed by retinol dehydrogenase 10: RDH10; retinol dehydrogenase 11: RDH11 (103283636).
* 9-cis-Retinol <=> 9-cis-Retinal. 9-cis-Retinol + NAD+ <=> 9-cis-Retinal + NADH + H+ (R08382, EC 1.1.1.315). Catalysed by 11-cis-retinol dehydrogenase / 3alpha-hydroxysteroid dehydrogenase: RDH5.
* 9-cis-Retinal => 9-cis-Retinoic acid. 9-cis-Retinal + Oxygen + H2O <=> 9-cis-Retinoic acid + Hydrogen peroxide (R08384, EC 1.2.3.1). Catalysed by aldehyde oxidase: 103290550, 103290551, AOX1.
* 9-cis-Retinal => 9-cis-Retinoic acid. 9-cis-Retinal + NAD+ + H2O <=> 9-cis-Retinoic acid + NADH + H+ (R08385, EC 1.2.1.36). Catalysed by retinal dehydrogenase: ALDH1A1, ALDH1A2, ALDH1A3.
* 9-cis-Retinol <=> 9-cis-Retinal. 9-cis-Retinol + NADP+ <=> 9-cis-Retinal + NADPH + H+ (R08383, EC 1.1.1.-). Catalysed by dehydrogenase/reductase SDR family member 4: 103301498; retinol dehydrogenase 11: RDH11; retinol dehydrogenase 12: RDH12 (103283635).
* Retinol <=> Retinal. Retinol + NAD+ <=> Retinal + NADH + H+ (R02124, EC 1.1.1.1, 1.1.1.105). Catalysed by S-(hydroxymethyl)glutathione dehydrogenase / alcohol dehydrogenase: 103287829; retinol dehydrogenase / 3alpha-hydroxysteroid dehydrogenase: DHRS9 (103283343); alcohol dehydrogenase 1/7: ADH7 (103299801), 103299813, 129151638, 129151639; alcohol dehydrogenase 6: 103287827; alcohol dehydrogenase 4: 103287828, 103287959; all-trans-retinol dehydrogenase (NAD+): SDR16C5 (103287623); dehydrogenase/reductase SDR family member 7C: DHRS7C (103296859).
* Retinol => Retinyl ester. Acyl-CoA + Retinol <=> CoA + Retinyl ester (R02366, EC 2.3.1.76). Catalysed by diacylglycerol O-acyltransferase 1: DGAT1.
* Retinyl ester => Retinol. Retinyl palmitate + H2O <=> Retinol + Hexadecanoic acid (R02368, EC 3.1.1.-). Catalysed by patatin-like phospholipase domain-containing protein 4: PNPLA4 (103304601).
* Retinol <=> Retinyl palmitate. Palmitoyl-CoA + Retinol <=> CoA + Retinyl palmitate (R02367, EC 2.3.1.76). Catalysed by diacylglycerol O-acyltransferase 1: DGAT1.
* Retinol => all-trans-13,14-Dihydroretinol. all-trans-13,14-Dihydroretinol + Acceptor <=> Retinol + Reduced acceptor (R07163, EC 1.3.99.23). Catalysed by all-trans-retinol 13,14-reductase: RETSAT (103299039).
* Retinol <=> Retinal. Retinol + NADP+ <=> Retinal + NADPH + H+ (R08379, EC 1.1.1.300, 1.1.1.-). Catalysed by short-chain dehydrogenase/reductase 3: DHRS3 (103295338); dehydrogenase/reductase SDR family member 4: 103301498; retinol dehydrogenase 8: RDH8 (103301142); retinol dehydrogenase 10: RDH10; retinol dehydrogenase 11: RDH11; retinol dehydrogenase 12: RDH12; retinol dehydrogenase 13: RDH13 (103303381).
* Retinol => Retinyl ester. Phosphatidylcholine + Retinol <=> 2-Acyl-sn-glycero-3-phosphocholine + Retinyl ester (R08387, EC 2.3.1.135). Catalysed by phosphatidylcholine-retinol O-acyltransferase: LRAT.
* Retinyl ester => 11-cis-Retinol. Retinyl ester + H2O <=> 11-cis-Retinol + Fatty acid (R08388, EC 3.1.1.64). Catalysed by retinoid isomerohydrolase / lutein isomerase: RPE65 (103284111).
